Organism: Actinidia chinensis
Source: MapMan bin assignment (PLAZA 5.0)

ER export (67):
Actinidia00208, Actinidia01889, Actinidia02077, Actinidia02137, Actinidia02268, Actinidia03144, Actinidia04063, Actinidia04286, Actinidia04488, Actinidia04508, Actinidia04996, Actinidia05207, Actinidia05249, Actinidia05746, Actinidia05813, Actinidia06286, Actinidia08808, Actinidia12182, Actinidia12304, Actinidia12690, Actinidia12859, Actinidia13367, Actinidia13836, Actinidia14424, Actinidia14425,
Actinidia14474, Actinidia16854, Actinidia16884, Actinidia17251, Actinidia17561, Actinidia17742, Actinidia18442, Actinidia18528, Actinidia18893, Actinidia19428, Actinidia20853, Actinidia21004, Actinidia21515, Actinidia21535, Actinidia21701, Actinidia22765, Actinidia22821, Actinidia24925, Actinidia26145, Actinidia26232, Actinidia26567, Actinidia27466, Actinidia27467, Actinidia27468, Actinidia27689,
Actinidia29189, Actinidia30391, Actinidia31752, Actinidia31753, Actinidia31846, Actinidia31965, Actinidia32704, Actinidia33221, Actinidia33979, Actinidia34670, Actinidia35135, Actinidia35527, Actinidia35824, Actinidia37145, Actinidia37375, Actinidia38338, Actinidia40116

Golgi-ER retrograde (59):
Actinidia00519, Actinidia00535, Actinidia00563, Actinidia01052, Actinidia01255, Actinidia01610, Actinidia01799, Actinidia02237, Actinidia03332, Actinidia03557, Actinidia03807, Actinidia03942, Actinidia04907, Actinidia04908, Actinidia05573, Actinidia06426, Actinidia07476, Actinidia08007, Actinidia08674, Actinidia08972, Actinidia09755, Actinidia09927, Actinidia10309, Actinidia11418, Actinidia12538,
Actinidia12539, Actinidia15838, Actinidia16463, Actinidia16739, Actinidia17810, Actinidia18701, Actinidia19495, Actinidia21871, Actinidia22096, Actinidia22485, Actinidia24492, Actinidia24695, Actinidia25071, Actinidia25200, Actinidia25587, Actinidia25735, Actinidia26047, Actinidia26175, Actinidia27888, Actinidia29258, Actinidia29326, Actinidia30566, Actinidia30758, Actinidia31378, Actinidia31780,
Actinidia32352, Actinidia32787, Actinidia33035, Actinidia34248, Actinidia35326, Actinidia35605, Actinidia36572, Actinidia38077, Actinidia39101

Post-Golgi (439):
Actinidia00115, Actinidia00153, Actinidia00241, Actinidia00377, Actinidia00526, Actinidia00534, Actinidia00628, Actinidia00655, Actinidia00927, Actinidia00937, Actinidia00939, Actinidia00984, Actinidia01040, Actinidia01061, Actinidia01247, Actinidia01277, Actinidia01281, Actinidia01466, Actinidia01536, Actinidia01616, Actinidia01617, Actinidia01628, Actinidia01711, Actinidia01735, Actinidia01805,
Actinidia01812, Actinidia01892, Actinidia01894, Actinidia01930, Actinidia02184, Actinidia02453, Actinidia02465, Actinidia02485, Actinidia02504, Actinidia02540, Actinidia02661, Actinidia02768, Actinidia03119, Actinidia03354, Actinidia03375, Actinidia03380, Actinidia03411, Actinidia03438, Actinidia03593, Actinidia03683, Actinidia03875, Actinidia03879, Actinidia03933, Actinidia03950, Actinidia03953,
Actinidia03983, Actinidia03986, Actinidia04120, Actinidia04282, Actinidia04316, Actinidia04497, Actinidia04755, Actinidia04844, Actinidia04869, Actinidia05171, Actinidia05305, Actinidia05330, Actinidia05393, Actinidia05583, Actinidia05588, Actinidia05614, Actinidia05971, Actinidia06103, Actinidia06145, Actinidia06203, Actinidia06517, Actinidia06614, Actinidia07124, Actinidia07137, Actinidia07194,
Actinidia07195, Actinidia07205, Actinidia07313, Actinidia07319, Actinidia07411, Actinidia07465, Actinidia07474, Actinidia07531, Actinidia07615, Actinidia07960, Actinidia08006, Actinidia08107, Actinidia08288, Actinidia08439, Actinidia08548, Actinidia08680, Actinidia08751, Actinidia08988, Actinidia08998, Actinidia09000, Actinidia09023, Actinidia09176, Actinidia09192, Actinidia09248, Actinidia09376,
Actinidia09428, Actinidia09445, Actinidia09491, Actinidia09684, Actinidia09706, Actinidia09766, Actinidia09778, Actinidia09862, Actinidia09925, Actinidia09977, Actinidia10078, Actinidia10379, Actinidia10716, Actinidia10754, Actinidia10785, Actinidia10853, Actinidia10947, Actinidia10987, Actinidia11046, Actinidia11166, Actinidia11176, Actinidia11244, Actinidia11255, Actinidia11398, Actinidia11424,
Actinidia11449, Actinidia11506, Actinidia11551, Actinidia11574, Actinidia11649, Actinidia11708, Actinidia11891, Actinidia12124, Actinidia12141, Actinidia12265, Actinidia12302, Actinidia12342, Actinidia12374, Actinidia12402, Actinidia12541, Actinidia12577, Actinidia12642, Actinidia12794, Actinidia12808, Actinidia12809, Actinidia12861, Actinidia12893, Actinidia12926, Actinidia13092, Actinidia13136,
Actinidia13159, Actinidia13202, Actinidia13423, Actinidia13434, Actinidia13444, Actinidia13460, Actinidia13617, Actinidia13723, Actinidia13748, Actinidia13755, Actinidia13826, Actinidia13833, Actinidia13882, Actinidia13909, Actinidia13923, Actinidia13929, Actinidia13994, Actinidia13995, Actinidia14103, Actinidia14114, Actinidia14115, Actinidia14582, Actinidia14585, Actinidia14595, Actinidia14600,
Actinidia14641, Actinidia14649, Actinidia14661, Actinidia14786, Actinidia14805, Actinidia14813, Actinidia15110, Actinidia15158, Actinidia15308, Actinidia15347, Actinidia15667, Actinidia15669, Actinidia15717, Actinidia15728, Actinidia15751, Actinidia16038, Actinidia16507, Actinidia16775, Actinidia16843, Actinidia16881, Actinidia16885, Actinidia16901, Actinidia17328, Actinidia17353, Actinidia17359,
Actinidia17384, Actinidia17501, Actinidia17528, Actinidia17564, Actinidia17565, Actinidia17624, Actinidia17722, Actinidia17759, Actinidia18100, Actinidia18309, Actinidia18505, Actinidia18547, Actinidia18624, Actinidia18699, Actinidia18747, Actinidia18783, Actinidia18823, Actinidia18872, Actinidia18901, Actinidia19048, Actinidia19349, Actinidia19624, Actinidia19691, Actinidia19725, Actinidia19765,
Actinidia19937, Actinidia19987, Actinidia19988, Actinidia19990, Actinidia19998, Actinidia20073, Actinidia20098, Actinidia20169, Actinidia20297, Actinidia20351, Actinidia20380, Actinidia20518, Actinidia20611, Actinidia20768, Actinidia20995, Actinidia21288, Actinidia21511, Actinidia21609, Actinidia21633, Actinidia21674, Actinidia21685, Actinidia21699, Actinidia21806, Actinidia21948, Actinidia21982,
Actinidia22120, Actinidia22341, Actinidia22434, Actinidia22440, Actinidia22453, Actinidia22527, Actinidia22891, Actinidia22898, Actinidia22902, Actinidia22910, Actinidia23085, Actinidia23093, Actinidia23136, Actinidia23137, Actinidia23317, Actinidia23365, Actinidia23461, Actinidia23542, Actinidia23730, Actinidia23814, Actinidia24089, Actinidia24103, Actinidia24157, Actinidia24158, Actinidia24174,
Actinidia24448, Actinidia24540, Actinidia24715, Actinidia24741, Actinidia24809, Actinidia24946, Actinidia25072, Actinidia25311, Actinidia25368, Actinidia25666, Actinidia25847, Actinidia25898, Actinidia25925, Actinidia25965, Actinidia25988, Actinidia26013, Actinidia26182, Actinidia26183, Actinidia26189, Actinidia26234, Actinidia26235, Actinidia26325, Actinidia26376, Actinidia26381, Actinidia26499,
Actinidia26516, Actinidia26548, Actinidia27287, Actinidia27493, Actinidia27517, Actinidia27597, Actinidia27825, Actinidia27903, Actinidia28074, Actinidia28147, Actinidia28234, Actinidia28359, Actinidia28609, Actinidia28635, Actinidia28755, Actinidia28773, Actinidia28862, Actinidia28974, Actinidia28988, Actinidia29030, Actinidia29069, Actinidia29114, Actinidia29175, Actinidia29193, Actinidia29230,
Actinidia29308, Actinidia29309, Actinidia29358, Actinidia29364, Actinidia29422, Actinidia29424, Actinidia29433, Actinidia29483, Actinidia29543, Actinidia29558, Actinidia29606, Actinidia29622, Actinidia29628, Actinidia29705, Actinidia29738, Actinidia29881, Actinidia30023, Actinidia30490, Actinidia30591, Actinidia30694, Actinidia30894, Actinidia30954, Actinidia31023, Actinidia31165, Actinidia31174,
Actinidia31314, Actinidia31416, Actinidia31486, Actinidia31502, Actinidia31530, Actinidia31663, Actinidia31684, Actinidia31881, Actinidia32141, Actinidia32292, Actinidia32436, Actinidia32477, Actinidia32543, Actinidia32676, Actinidia32684, Actinidia32687, Actinidia32710, Actinidia32793, Actinidia32940, Actinidia33094, Actinidia33112, Actinidia33223, Actinidia33330, Actinidia33531, Actinidia33646,
Actinidia33743, Actinidia33890, Actinidia34000, Actinidia34317, Actinidia34433, Actinidia34520, Actinidia34572, Actinidia34576, Actinidia34771, Actinidia34806, Actinidia35024, Actinidia35081, Actinidia35124, Actinidia35230, Actinidia35326, Actinidia35471, Actinidia35507, Actinidia35536, Actinidia35600, Actinidia35703, Actinidia35956, Actinidia36136, Actinidia36285, Actinidia36554, Actinidia36560,
Actinidia36573, Actinidia36602, Actinidia36646, Actinidia36899, Actinidia37449, Actinidia37525, Actinidia37585, Actinidia37722, Actinidia37754, Actinidia37761, Actinidia37789, Actinidia37807, Actinidia37913, Actinidia37932, Actinidia38233, Actinidia38342, Actinidia38685, Actinidia38864, Actinidia38868, Actinidia39068, Actinidia39117, Actinidia39150, Actinidia39244, Actinidia39296, Actinidia39299,
Actinidia39411, Actinidia39603, Actinidia39785, Actinidia39786, Actinidia39844, Actinidia39958, Actinidia39959, Actinidia40036, Actinidia40069, Actinidia40091, Actinidia40104, Actinidia40215, Actinidia40260, Actinidia40475

Endocytic (111):
Actinidia16658, Actinidia36692, Actinidia39264, Actinidia34062, Actinidia32683, Actinidia40355, Actinidia32126, Actinidia39742, Actinidia29284, Actinidia22952, Actinidia01330, Actinidia01694, Actinidia20353, Actinidia18926, Actinidia05584, Actinidia25203, Actinidia17419, Actinidia15258, Actinidia14664, Actinidia32280, Actinidia25284, Actinidia39753, Actinidia37644, Actinidia05064, Actinidia07810,
Actinidia32285, Actinidia09870, Actinidia18895, Actinidia17612, Actinidia35093, Actinidia32470, Actinidia33795, Actinidia29054, Actinidia39739, Actinidia15733, Actinidia29496, Actinidia09986, Actinidia09545, Actinidia14897, Actinidia17467, Actinidia39124, Actinidia11536, Actinidia38465, Actinidia03179, Actinidia31111, Actinidia26277, Actinidia23182, Actinidia35678, Actinidia15881, Actinidia29894,
Actinidia08746, Actinidia32748, Actinidia14872, Actinidia35335, Actinidia09415, Actinidia25275, Actinidia34312, Actinidia15239, Actinidia27236, Actinidia25794, Actinidia22496, Actinidia24064, Actinidia15586, Actinidia02709, Actinidia32354, Actinidia09017, Actinidia24204, Actinidia32596, Actinidia25181, Actinidia15386, Actinidia17538, Actinidia18673, Actinidia29729, Actinidia32609, Actinidia31230,
Actinidia17000, Actinidia24139, Actinidia15187, Actinidia28738, Actinidia16639, Actinidia37374, Actinidia35368, Actinidia20957, Actinidia29293, Actinidia01808, Actinidia10725, Actinidia35353, Actinidia07310, Actinidia08676, Actinidia20030, Actinidia14940, Actinidia13317, Actinidia35457, Actinidia11805, Actinidia07179, Actinidia28720, Actinidia08164, Actinidia34250, Actinidia39743, Actinidia15442,
Actinidia05060, Actinidia05405, Actinidia37086, Actinidia11052, Actinidia00656, Actinidia00566, Actinidia21737, Actinidia10680, Actinidia04359, Actinidia32108, Actinidia10749

Exocytic (61):
Actinidia16953, Actinidia12731, Actinidia35994, Actinidia01173, Actinidia01337, Actinidia19230, Actinidia38497, Actinidia07937, Actinidia14054, Actinidia34730, Actinidia32607, Actinidia31020, Actinidia17699, Actinidia31135, Actinidia29954, Actinidia03833, Actinidia39303, Actinidia22387, Actinidia17583, Actinidia30595, Actinidia35038, Actinidia19744, Actinidia27056, Actinidia18607, Actinidia30613,
Actinidia29525, Actinidia36227, Actinidia15626, Actinidia25808, Actinidia21801, Actinidia33100, Actinidia01153, Actinidia10649, Actinidia25532, Actinidia19568, Actinidia26108, Actinidia16882, Actinidia22125, Actinidia27274, Actinidia08044, Actinidia24641, Actinidia10202, Actinidia21866, Actinidia25393, Actinidia22371, Actinidia37537, Actinidia23690, Actinidia38026, Actinidia18315, Actinidia22698,
Actinidia19746, Actinidia11800, Actinidia37254, Actinidia04152, Actinidia06179, Actinidia03574, Actinidia32201, Actinidia22448, Actinidia25809, Actinidia05877, Actinidia30906

MapMan bin: Vesicle trafficking
Identifier: 22
Child terms with annotated genes: Vesicle trafficking > ER export trafficking (67); Vesicle trafficking > Golgi-ER retrograde trafficking (59); Vesicle trafficking > post-Golgi trafficking (439); Vesicle trafficking > endocytic trafficking (111); Vesicle trafficking > exocytic trafficking (61)
